A KEGG organism pathway
Organism: Burkholderia mallei NCTC 10247 (Prokaryotes > Bacteria > Betaproteobacteria > Burkholderia)
Projected from a reference pathway through KEGG orthologs, so not all of it need apply to this organism.

[Reaction sequence 1]
(1) Pyruvate + Thiamin diphosphate => 2-(alpha-Hydroxyethyl)thiamine diphosphate. Pyruvate + Thiamin diphosphate <=> 2-(alpha-Hydroxyethyl)thiamine diphosphate + CO2 (R00014, EC 1.2.4.1). Catalysed by pyruvate dehydrogenase E1 component: aceE (BM44_1649), aceE (BM44_3248).
(2) 2-(alpha-Hydroxyethyl)thiamine diphosphate + Enzyme N6-(lipoyl)lysine <=> [Dihydrolipoyllysine-residue acetyltransferase] S-acetyldihydrolipoyllysine + Thiamin diphosphate (R03270, EC 1.2.4.1). Catalysed by pyruvate dehydrogenase E1 component: aceE.
(3) [Dihydrolipoyllysine-residue acetyltransferase] S-acetyldihydrolipoyllysine <=> Acetyl-CoA + Enzyme N6-(dihydrolipoyl)lysine. Acetyl-CoA + Enzyme N6-(dihydrolipoyl)lysine <=> CoA + [Dihydrolipoyllysine-residue acetyltransferase] S-acetyldihydrolipoyllysine (R02569, EC 2.3.1.12). Catalysed by pyruvate dehydrogenase E2 component (dihydrolipoyllysine-residue acetyltransferase): aceF (BM44_1650).
Alternative to steps 1-3: Pyruvate => Acetyl-CoA. Pyruvate + CoA + NAD+ <=> Acetyl-CoA + CO2 + NADH + H+ (R00209, EC 1.2.1.104). Catalysed by pyruvate dehydrogenase E1 component: aceE; dihydrolipoyl dehydrogenase: lpdA (BM44_1651), lpdA (BM44_2085), lpdA (BM44_3748); pyruvate dehydrogenase E2 component (dihydrolipoyllysine-residue acetyltransferase): aceF.
(4) Enzyme N6-(dihydrolipoyl)lysine <=> Enzyme N6-(lipoyl)lysine. Enzyme N6-(dihydrolipoyl)lysine + NAD+ <=> Enzyme N6-(lipoyl)lysine + NADH + H+ (R07618, EC 1.8.1.4). Catalysed by dihydrolipoyl dehydrogenase: lpdA.

[Reaction sequence 2]
(1) Acetyl-CoA <=> Acetyl phosphate. Acetyl-CoA + Orthophosphate <=> CoA + Acetyl phosphate (R00230, EC 2.3.1.8). Catalysed by phosphate acetyltransferase: BM44_3549.
(2) Acetyl phosphate <=> Acetate. ATP + Acetate <=> ADP + Acetyl phosphate (R00315, EC 2.7.2.1). Catalysed by acetate kinase: ackA (BM44_3550).

[Reaction sequence 3]
(1) Phosphoenolpyruvate + CO2 => Oxaloacetate. Orthophosphate + Oxaloacetate <=> H2O + Phosphoenolpyruvate + CO2 (R00345, EC 4.1.1.31). Catalysed by phosphoenolpyruvate carboxylase: BM44_1573.
(2) Oxaloacetate <=> (S)-Malate. (S)-Malate + NAD+ <=> Oxaloacetate + NADH + H+ (R00342, EC 1.1.1.37). Catalysed by malate dehydrogenase: mdh (BM44_3263).

[Further reactions]
(S)-Malate <=> Pyruvate + CO2. (S)-Malate + NADP+ <=> Pyruvate + CO2 + NADPH + H+ (R00216, EC 1.1.1.40). Catalysed by malate dehydrogenase (oxaloacetate-decarboxylating)(NADP+): maeB (BM44_2996), BM44_62.
Pyruvate <=> Phosphoenolpyruvate. ATP + Pyruvate + H2O <=> AMP + Phosphoenolpyruvate + Orthophosphate (R00199, EC 2.7.9.2). Catalysed by pyruvate, water dikinase: ppsA (BM44_1818).
Phosphoenolpyruvate => Pyruvate. ATP + Pyruvate <=> ADP + Phosphoenolpyruvate (R00200, EC 2.7.1.40). Catalysed by pyruvate kinase: pyk (BM44_2931).
Acetyl phosphate => Acetate. Acetyl phosphate + H2O <=> Acetate + Orthophosphate (R00317, EC 3.6.1.7). Catalysed by acylphosphatase: acyP (BM44_3795).
Acetate <=> Acetyl adenylate. ATP + Acetate <=> Diphosphate + Acetyl adenylate (R00316, EC 6.2.1.1). Catalysed by acetyl-CoA synthetase: BM44_2433, acs (BM44_3949).
Acetyl adenylate <=> Acetyl-CoA. Acetyl adenylate + CoA <=> AMP + Acetyl-CoA (R00236, EC 6.2.1.1). Catalysed by acetyl-CoA synthetase: BM44_2433, acs.
Acetyl-CoA => Acetoacetyl-CoA. 2 Acetyl-CoA <=> CoA + Acetoacetyl-CoA (R00238, EC 2.3.1.16, 2.3.1.9). Catalysed by acetyl-CoA C-acetyltransferase: BM44_1906, BM44_2012, BM44_2017, BM44_601, BM44_977.
Acetyl-CoA => (S)-Malate. (S)-Malate + CoA <=> Acetyl-CoA + H2O + Glyoxylate (R00472, EC 2.3.3.9). Catalysed by malate synthase: aceB (BM44_1765).
Pyruvate => Acetate. Pyruvate + Ubiquinone + H2O <=> Acetate + Ubiquinol + CO2 (R03145, EC 1.2.5.1). Catalysed by pyruvate dehydrogenase (quinone): BM44_3166.
Acetate <=> Acetyl-CoA. Succinyl-CoA + Acetate <=> Acetyl-CoA + Succinate (R10343, EC 2.8.3.18). Catalysed by succinyl-CoA:acetate CoA-transferase: BM44_3979.
Acetyl-CoA => Malonyl-CoA. ATP + Acetyl-CoA + HCO3- <=> ADP + Orthophosphate + Malonyl-CoA (R00742, EC 6.4.1.2). Catalysed by acetyl-CoA carboxylase, biotin carboxylase subunit: accC (BM44_3861), accC (BM44_87); acetyl-CoA carboxylase carboxyl transferase subunit alpha: accA (BM44_1711); acetyl-CoA carboxylase carboxyl transferase subunit beta: accD (BM44_3231); acetyl-CoA carboxylase biotin carboxyl carrier protein: BM44_3862, accB (BM44_86).
Acetyl-CoA => alpha-Isopropylmalate. alpha-Isopropylmalate + CoA <=> Acetyl-CoA + 3-Methyl-2-oxobutanoic acid + H2O (R01213, EC 2.3.3.13). Catalysed by 2-isopropylmalate synthase: BM44_2609, leuA (BM44_430).
(R)-Lactate => Pyruvate. (R)-Lactate + 2 Ferricytochrome c <=> Pyruvate + 2 Ferrocytochrome c + 2 H+ (R00197, EC 1.1.2.4). Catalysed by D-lactate dehydrogenase (cytochrome): BM44_4458, BM44_712.
(R)-Lactate <=> Pyruvate. (R)-Lactate + NAD+ <=> Pyruvate + NADH + H+ (R00704, EC 1.1.1.28). Catalysed by D-lactate dehydrogenase: BM44_1299.
Phosphoenolpyruvate => Pyruvate. Nucleoside triphosphate + Pyruvate <=> NDP + Phosphoenolpyruvate (R02320, EC 2.7.1.40). Catalysed by pyruvate kinase: pyk.
Oxaloacetate <=> Phosphoenolpyruvate. GTP + Oxaloacetate <=> GDP + Phosphoenolpyruvate + CO2 (R00431, EC 4.1.1.32). Catalysed by phosphoenolpyruvate carboxykinase (GTP): BM44_2497.
Oxaloacetate <=> Phosphoenolpyruvate. ITP + Oxaloacetate <=> IDP + Phosphoenolpyruvate + CO2 (R00726, EC 4.1.1.32). Catalysed by phosphoenolpyruvate carboxykinase (GTP): BM44_2497.
(S)-Malate <=> Fumarate. (S)-Malate <=> Fumarate + H2O (R01082, EC 4.2.1.2). Catalysed by fumarate hydratase, class I: BM44_3945; fumarate hydratase, class II: fumC (BM44_2735).
(S)-Lactate => Pyruvate. (S)-Lactate + 2 Ferricytochrome c <=> Pyruvate + 2 Ferrocytochrome c + 2 H+ (R00196, EC 1.1.2.3). Catalysed by L-lactate dehydrogenase (cytochrome): BM44_3332, BM44_5022.
Ethanol <=> Acetaldehyde. Ethanol + NADP+ <=> Acetaldehyde + NADPH + H+ (R00746, EC 1.1.1.2). Catalysed by alcohol dehydrogenase (NADP+): BM44_3072.
Acetaldehyde <=> Acetate. Acetaldehyde + NAD+ + H2O <=> Acetate + NADH + H+ (R00710, EC 1.2.1.3). Catalysed by aldehyde dehydrogenase (NAD+): BM44_1579, BM44_2027.
Acetaldehyde <=> Acetate. Acetaldehyde + NADP+ + H2O <=> Acetate + NADPH + H+ (R00711, EC 1.2.1.-). Catalysed by aldehyde dehydrogenase: acoD (BM44_305).
Ethanol <=> Acetaldehyde. Ethanol + NAD+ <=> Acetaldehyde + NADH + H+ (R00754, EC 1.1.1.1). Catalysed by S-(hydroxymethyl)glutathione dehydrogenase / alcohol dehydrogenase: BM44_2904; alcohol dehydrogenase, propanol-preferring: BM44_3511, BM44_3538.
(R)-S-Lactoylglutathione => (R)-Lactate. (R)-S-Lactoylglutathione + H2O <=> Glutathione + (R)-Lactate (R01736, EC 3.1.2.6). Catalysed by hydroxyacylglutathione hydrolase: gloB (BM44_2472), BM44_378.
(R)-S-Lactoylglutathione <=> Methylglyoxal. (R)-S-Lactoylglutathione <=> Glutathione + Methylglyoxal (R02530, EC 4.4.1.5). Catalysed by lactoylglutathione lyase: gloA (BM44_866).

[Other genes on the map]
BM44_1380: D-isomer specific 2-hydroxyacid dehydrogenase, NAD binding domain protein [K00090; EC 1.1.1.79, 1.1.1.81, 1.1.1.215]

[Compounds on the reference map, across all species]
Pyruvate; Acetyl-CoA; Acetate; Oxaloacetate; Succinate; Formate; Thiamin diphosphate; Phosphoenolpyruvate; Malonyl-CoA; Acetaldehyde; Fumarate; (S)-Malate; (S)-Lactate; Acetyl phosphate; (R)-Lactate; Acetoacetyl-CoA; (S)-Lactaldehyde; Ethanol; Methylglyoxal; (R)-Lactaldehyde; (R)-2-Hydroxybutane-1,2,4-tricarboxylate; (R)-2-Ethylmalate; alpha-Isopropylmalate; Acetylenedicarboxylate; (R)-S-Lactoylglutathione; 2-Hydroxyethylenedicarboxylate; 2-(alpha-Hydroxyethyl)thiamine diphosphate; Acetyl adenylate; 2-Propylmalate; Enzyme N6-(lipoyl)lysine; Enzyme N6-(dihydrolipoyl)lysine; [Dihydrolipoyllysine-residue acetyltransferase] S-acetyldihydrolipoyllysine

The pathway described above: Pyruvate metabolism - Burkholderia mallei NCTC 10247
KEGG pathway bmaz00620
Class: Metabolism > Carbohydrate metabolism

[Modules complete in this genome]
Phosphate acetyltransferase-acetate kinase pathway, acetyl-CoA => acetate (M00579)
CAM (Crassulacean acid metabolism), dark (M00168)
Pyruvate oxidation, pyruvate => acetyl-CoA (M00307)

[Related pathways]
Glycolysis / Gluconeogenesis; Citrate cycle (TCA cycle); Fatty acid biosynthesis; Alanine, aspartate and glutamate metabolism; Glycine, serine and threonine metabolism; Valine, leucine and isoleucine biosynthesis; Lysine biosynthesis; Glyoxylate and dicarboxylate metabolism; Propanoate metabolism; Butanoate metabolism; Nicotinate and nicotinamide metabolism
